Abscisic acid homeostasis

Organism: Musa acuminata
Source: Plant Reactome R-MAC-9608520; GO: abscisic acid homeostasis (GO:1902265)

Inferred computationally, by protein orthology, from the curated rice pathway; names of forms and residue numbers follow that pathway's proteins.

Part of: Hormone signaling, transport, and metabolism
Child pathways:
- Abscisic acid biosynthesis

Members (sub-pathways included) (7): Ma02_g14780, Ma04_g10140, Ma04_g29400, Ma04_g38030, Ma05_g02500, Ma06_g32880, Ma07_g01260